Polyamine metabolism > putrescine biosynthesis
Beta vulgaris, MapMan bin assignment (PLAZA 5.0)

Identifier: 8.1
Parent bin: Polyamine metabolism
Child terms with annotated genes: Polyamine metabolism > putrescine biosynthesis > plastidial/nuclear pathway (4)

Polyamine metabolism > putrescine biosynthesis > plastidial/nuclear pathway (4):
EL10Ac2g04735, EL10Ac5g11213, EL10Ac7g15831, EL10Ac9g21627
